AGORA2 Shigella flexneri 5a str M90T: Others
Organism: Shigella flexneri 5a str M90T
4 reactions and 4 genes.

reaction | equation | compartment | EC | gene rule | PMID
CRNCDH: Carnityl-CoA dehydratse | L-Carnitinyl-CoA ⇌ crotonobetainyl-CoA + Water | cytosol | 4.2.1.149 | Shigella_flexneri_5a_str_M90T__.RAST.CDS.3529 | -
DHBS: 2,3-dihydroxybenzoate adenylate synthase | 2,3-Dihydroxybenzoate + ATP + proton → (2,3-Dihydroxybenzoyl)adenylate + Diphosphate | cytosol | 2.7.7.58 | Shigella_flexneri_5a_str_M90T__.RAST.CDS.2942 | -
PRODTHLOX: NADPH protein-disulfide oxidoreductase | Nicotinamide adenine dinucleotide phosphate + Protein dithiol ⇌ proton + Nicotinamide adenine dinucleotide phosphate - reduced + Protein disulfide | cytosol | - | Shigella_flexneri_5a_str_M90T__.RAST.CDS.3714 | -
TRDOXOX: Peptide-methionine thioredoxin-disulfide S-oxidoreductase | Water + Peptide-L-methionine + Oxidized thioredoxin ⇌ Peptide-L-methionine (R)-S-oxide + Reduced thioredoxin | cytosol | - | Shigella_flexneri_5a_str_M90T__.RAST.CDS.1913 | -